# Exopolysaccharide biosynthesis - Vibrio campbellii ATCC BAA-1116
KEGG pathway vha00543
Organism: Vibrio campbellii ATCC BAA-1116 (Prokaryotes > Bacteria > other Gammaproteobacteria > Vibrio)
Genes are placed on KEGG's reference pathway by orthology. The organism may not use every step.
Class: Metabolism > Glycan biosynthesis and metabolism

Genes:
VIBHAR_05207: hypothetical protein [K03606; EC 2.7.8.31]
VIBHAR_00705: hypothetical protein [K02851; EC 2.7.8.33, 2.7.8.35]
VIBHAR_00125: hypothetical protein [K00640; EC 2.3.1.30]
VIBHAR_00666: hypothetical protein [K00640; EC 2.3.1.30]
